Chorismate biosynthesis in Fusarium mundagurra

Class: Metabolic intermediate biosynthesis. Proteins placed by automatic annotation (unreviewed entries).

Sub-pathway: chorismate from D-erythrose 4-phosphate and phosphoenolpyruvate
Step 1 of 7: 3-deoxy-7-phosphoheptulonate synthase (EC 2.5.1.54). Genes: FMUND_9145 (A0A8H5YGV2), FMUND_6817 (A0A8H6DF93)
  D-erythrose 4-phosphate + phosphoenolpyruvate + H2O = 7-phospho-2-dehydro-3-deoxy-D-arabino-heptonate + phosphate [RHEA:14717]
Step 6 of 7: 3-phosphoshikimate 1-carboxyvinyltransferase (EC 2.5.1.19); 3-dehydroquinate synthase (EC 4.2.3.4); 3-dehydroquinate dehydratase (EC 4.2.1.10); shikimate dehydrogenase (NADP(+)) (EC 1.1.1.25); shikimate kinase (EC 2.7.1.71). Genes: FMUND_7163 (A0A8H5YLQ1)
  3-phosphoshikimate + phosphoenolpyruvate = 5-O-(1-carboxyvinyl)-3-phosphoshikimate + phosphate [RHEA:21256]
  7-phospho-2-dehydro-3-deoxy-D-arabino-heptonate = 3-dehydroquinate + phosphate [RHEA:21968]
  3-dehydroquinate = 3-dehydroshikimate + H2O [RHEA:21096]
  shikimate + NADP(+) = 3-dehydroshikimate + NADPH + H(+) [RHEA:17737]
  shikimate + ATP = 3-phosphoshikimate + ADP + H(+) [RHEA:13121]
Step 7 of 7: chorismate synthase (EC 4.2.3.5). Genes: FMUND_11594 (A0A8H5Y7X0)
  5-O-(1-carboxyvinyl)-3-phosphoshikimate = chorismate + phosphate [RHEA:21020]

Not placed at a step:
Other members. Genes: FMUND_4336 (A0A8H5YWZ1)
